Organism: Fragaria vesca
Source: MapMan bin assignment (PLAZA 5.0)

Genes assigned to this bin (2):
- FvH4_3g40414
- FvH4_5g27830

MapMan bin: RNA processing > pre-mRNA splicing > U2-type-intron-specific major spliceosome > U2 small nuclear ribonucleoprotein particle (snRNP) > pre-mRNA splicing factor (SPF30)
Identifier: 16.2.1.2.6
Parent bin: RNA processing > pre-mRNA splicing > U2-type-intron-specific major spliceosome > U2 small nuclear ribonucleoprotein particle (snRNP)
